Cell cycle organisation > cell cycle control > cyclin-dependent regulation > cyclin-dependent protein kinase inhibitor activities > inhibitor (SIM)
Glycine max, MapMan bin assignment (PLAZA 5.0)

Identifier: 13.1.1.3.2
Parent bin: Cell cycle organisation > cell cycle control > cyclin-dependent regulation > cyclin-dependent protein kinase inhibitor activities

Genes assigned to this bin (31):
Glyma.13G335500 LOC100804534 Glyma.07G133800 Glyma.03G138300 LOC100527492 Glyma.15G038800 LOC102665011 LOC100787501 Glyma.14G067700 Glyma.12G082800 LOC100785771 LOC100793468 Glyma.17G057000 LOC102664626 Glyma.02G182300 LOC100790537 Glyma.18G183451 Glyma.19G141300 Glyma.15G168400 Glyma.11G191500 LOC102663550 Glyma.02G248800 Glyma.13G102100 LOC100806243 LOC100785545
LOC100802380 Glyma.18G177800 LOC100803779 LOC100820224 LOC100799997 LOC100801316
